Organism: Phyllostachys edulis
Source: MapMan bin assignment (PLAZA 5.0)

Genes assigned to this bin (2):
- PH02Gene09195
- PH02Gene12109

MapMan bin: Phytohormone action > strigolactone > biosynthesis > oxidoreductase (LBO)
Identifier: 11.9.1.5
Parent bin: Phytohormone action > strigolactone > biosynthesis
